Chondroitin sulfate biosynthesis in Lonchura striata

Class: Glycan metabolism. Proteins placed by automatic annotation (unreviewed entries).

Member: protein xylosyltransferase (EC 2.4.2.26). Genes: XYLT2 (RLOC_00009246, A0A218UVS6), XYLT1 (RLOC_00007247, A0A218V7U9)
  L-seryl-[protein] + UDP-alpha-D-xylose = 3-O-(beta-D-xylosyl)-L-seryl-[protein] + UDP + H(+) [RHEA:50192]
